Gamma-glutamyl cycle

Organism: Salvia hispanica
Source: Plant Reactome R-SHI-1119342

Inferred computationally, by protein orthology, from the curated rice pathway; names of forms and residue numbers follow that pathway's proteins.

Parent pathway: Cofactor biosyntheses

Steps in order:

Step 1: 5-oxoprolinase (ATP-hydrolysing)
Inputs: OPRO + H2O + ATP
Outputs: L-Glu + Pi + ADP
Location: cytosol
Catalyst: g43475, 5-oxoprolinase (ATP-hydrolyzing) activity (EC 3.5.2.9)
Where:
  OPRO = 5-oxo-L-prolinate
  L-Glu = L-glutamate(1-)
Followed by: step 2

Step 2: Glutamate--cysteine ligase
Inputs: L-Cys + L-Glu + ATP
Outputs: gGluCys + Pi + ADP
Location: cytosol
Catalyst: Homologues of glutamate--cysteine ligase (LOC_OS05G03820.1), glutamate-cysteine ligase activity (EC 6.3.2.2)
Where:
  L-Cys = L-cysteine zwitterion
  gGluCys = L-gamma-glutamyl-L-cysteinate(1-)
  Homologues of glutamate--cysteine ligase (LOC_OS05G03820.1) = any of g9711, g42414
Followed by: step 3

Step 3: glutathione synthetase
Inputs: gGluCys + ATP + Gly
Outputs: GSH + Pi + ADP
Location: cytosol
Catalyst: g24400, glutathione synthase activity (EC 6.3.2.3)
Where:
  Gly = glycine zwitterion
  GSH = glutathionate(1-)

Participating genes (4): g24400, g42414, g43475, g9711